# Solute transport > carrier-mediated transport > MC-type solute transporter

Organism: Chondrus crispus
Source: MapMan bin assignment (Mercator4 X4, Ensembl Plants 39)

Genes assigned to this bin (27):
CHC_T00000092001, CHC_T00000979001, CHC_T00001074001, CHC_T00001668001, CHC_T00001980001, CHC_T00002198001, CHC_T00002343001, CHC_T00002602001, CHC_T00002818001, CHC_T00002860001, CHC_T00002861001, CHC_T00003058001, CHC_T00005429001, CHC_T00005680001, CHC_T00005761001, CHC_T00006111001, CHC_T00006450001, CHC_T00006802001, CHC_T00007159001, CHC_T00007433001, CHC_T00007457001, CHC_T00008818001, CHC_T00008996001, CHC_T00009114001, CHC_T00009209001,
CHC_T00009436001, CHC_T00009479001

Identifier: 24.2.13
Parent bin: Solute transport > carrier-mediated transport
